Phytohormone action > gibberellin > biosynthesis > ent-kaurene synthase
Citrus clementina, MapMan bin assignment (PLAZA 5.0)

Identifier: 11.6.1.2
Parent bin: Phytohormone action > gibberellin > biosynthesis

Genes assigned to this bin (1):
- LOC18031903 (ent-kaur-16-ene synthase, chloroplastic)
